Pyridoxal phosphate biosynthesis in Chondrinema litorale WSW3-B12

Genome GCF_026250525.1 (Bacteroidota); 6 of 8 orthologous groups present.

- PdxB, 4-phosphoerythronate dehydrogenase (COG1052; EC 1.1.1.290): OQ292_RS09415 (WP_284685808.1, 318 aa)
  4-phospho-D-erythronate + NAD(+) = (R)-3-hydroxy-2-oxo-4-phosphooxybutanoate + NADH + H(+)
- dxs, Deoxyxylulose-5-phosphate synthase (COG1154; EC 2.2.1.7): OQ292_RS08665 (WP_284685665.1, 639 aa)
  D-glyceraldehyde 3-phosphate + pyruvate + H(+) = 1-deoxy-D-xylulose 5-phosphate + CO2
- pdxA, 4-hydroxy-L-threonine phosphate dehydrogenase PdxA (COG1995; EC 1.1.1.262): OQ292_RS03520 (WP_284684665.1, 368 aa)
  4-(phosphooxy)-L-threonine + NAD(+) = 3-amino-2-oxopropyl phosphate + CO2 + NADH
- pdxJ, Pyridoxine 5'-phosphate synthase PdxJ (COG0854; EC 2.6.99.2): OQ292_RS02500 (WP_284684471.1, 237 aa)
  3-amino-2-oxopropyl phosphate + 1-deoxy-D-xylulose 5-phosphate = pyridoxine 5'-phosphate + phosphate + 2 H2O + H(+)
- pdxK, Pyridoxal/pyridoxine/pyridoxamine kinase (COG2240; EC 2.7.1.35): OQ292_RS02870 (WP_284684541.1, 257 aa)
  pyridoxal + ATP = pyridoxal 5'-phosphate + ADP + H(+)
- pdxH, Pyridoxine/pyridoxamine 5'-phosphate oxidase (COG0259; EC 1.4.3.5): OQ292_RS20185 (WP_284686028.1, 213 aa)
  (1) pyridoxamine 5'-phosphate + O2 + H2O = pyridoxal 5'-phosphate + H2O2 + NH4(+). (2) pyridoxine 5'-phosphate + O2 = pyridoxal 5'-phosphate + H2O2
Not found in this genome: SNZ1 (COG0214), SNZ2 (COG0311)
